Organism: Bacterioplanoides SCSIO 12839, genome GCF_024397975.1 (Gammaproteobacteria); 6 of 11 orthologous groups of one pathway present.

- Gdh, Glucose 1-dehydrogenase (COG1063; EC 1.1.1.47): KFF03_RS04955 (WP_255859328.1, 364 aa)
- Gld, Glucose 1-dehydrogenase (COG2303; EC 1.1.5.9): KFF03_RS02250 (WP_255858650.1, 577 aa), KFF03_RS03185 (WP_255858855.1, 535 aa), KFF03_RS16330 (WP_255857989.1, 546 aa)
- Gnl, Gluconolactonase (COG3386; EC 3.1.1.17): KFF03_RS01400 (WP_255858491.1, 348 aa), KFF03_RS10050 (WP_255856758.1, 688 aa), KFF03_RS11910 (WP_255857142.1, 386 aa)
- GntF, Gluconate kinase (COG1070; EC 2.7.1.12): KFF03_RS10650 (WP_255856877.1, 526 aa)
- CutA, Glyceraldehyde dehydrogenase large chain (COG1529; EC 1.2.99.8): KFF03_RS01665 (WP_255858542.1, 744 aa), KFF03_RS02835 (WP_255858766.1, 744 aa)
- CutC, Glyceraldehyde dehydrogenase small chain (COG2080; EC 1.2.99.8): KFF03_RS01670 (WP_255858543.1, 166 aa), KFF03_RS02830 (WP_255858765.1, 159 aa)
Not found in this genome: GntK (COG3265), Gad (COG4948), CutB (COG1319), GckA (COG2379), GarK (COG1929)

Pathway or system: Non-phosphorylated Entner-Doudoroff pathway.
